# Penicillin and cephalosporin biosynthesis - Rhizobium johnstonii
KEGG pathway rle00311
Organism: Rhizobium johnstonii (Prokaryotes > Bacteria > Alphaproteobacteria > Rhizobium)
Genes are placed on KEGG's reference pathway by orthology. The organism may not use every step.
Class: Metabolism > Biosynthesis of other secondary metabolites

Reactions
Cephalosporin C => Deacetylcephalosporin C. Cephalosporin C + H2O <=> Deacetylcephalosporin C + Acetate (R03062, EC 3.1.1.41). Catalysed by cephalosporin-C deacetylase: RL2908.
Penicillin => Penicilloic acid. Penicillin + H2O <=> Penicilloic acid (R06363, EC 3.5.2.6). Catalysed by beta-lactamase class C: beta-lactamase (RL1352); beta-lactamase class A: beta-lactamase (RL1352), pRL110477.
